A KEGG organism pathway
Organism: Martelella sp. AD-3 (Prokaryotes > Bacteria > Alphaproteobacteria > Martelella)
Genes are placed on KEGG's reference pathway by orthology. The organism may not use every step.

Genes
AZF01_05645: preprotein translocase subunit SecY [K03076]
AZF01_13600: preprotein translocase subunit SecE [K03073]
AZF01_11745: preprotein translocase subunit SecG [K03075]
AZF01_06730: preprotein translocase subunit SecD [K12257]
AZF01_06725: preprotein translocase [K03210]
AZF01_12500: membrane protein insertase YidC [K03217]
AZF01_18735: preprotein translocase subunit SecA [K03070; EC 7.4.2.8]
AZF01_19255: preprotein translocase subunit SecB [K03071]
AZF01_00220: RNA-binding protein [K03106; EC 3.6.5.4]
ffs (AZF01_14950): signal recognition particle sRNA small type [K01983]
AZF01_00190: cell division protein FtsY [K03110]
AZF01_06685: preprotein translocase subunit TatA [K03116]
AZF01_06690: hypothetical protein [K03117]
AZF01_06695: preprotein translocase subunit TatC [K03118]
AZF01_08535: S26 family signal peptidase [K03100; EC 3.4.21.89]
AZF01_22820: lipoprotein signal peptidase [K03101; EC 3.4.23.36]
AZF01_12705: lipoprotein signal peptidase [K03101; EC 3.4.23.36]
AZF01_23020: signal peptidase II [K03101; EC 3.4.23.36]

This pathway is Protein export - Martelella sp. AD-3.
KEGG pathway maad03060
Class: Genetic Information Processing > Folding, sorting and degradation
